Organism: Hordeum vulgare
Source: MapMan bin assignment (PLAZA 5.0)

Genes assigned to this bin (1):
- Horvu_MOREX_7H01G690900

MapMan bin: Protein biosynthesis > organelle machinery > plastidial ribosome > small ribosomal subunit proteome > component psRPS17
Identifier: 17.7.2.2.17
Parent bin: Protein biosynthesis > organelle machinery > plastidial ribosome > small ribosomal subunit proteome
